Pathway: Quorum sensing - Leucobacter coleopterorum
KEGG pathway leb02024
Organism: Leucobacter coleopterorum (Prokaryotes > Bacteria > Actinomycetota > Leucobacter)
Genes are placed on KEGG's reference pathway by orthology. The organism may not use every step.
Only part of this genome's gene assignments is listed here.
Class: Cellular Processes > Cellular community - prokaryotes

Quorum sensing (QS) is a regulatory system that allows bacteria to share information about cell density and adjust gene expression accordingly. All QS bacteria produce and release chemical signal molecules called autoinducers (AIs) that increase in concentration as a function of cell density. The most commonly studied AIs belong to one of the following three categories: acylated homoserine lactones, also referred to as AI-1, used by Gram-negative bacteria; peptide signals, used by Gram-positive bacteria; and AI-2, used by both Gram-negative and Gram-positive bacteria. QS can be divided into at least 4 steps: production of AIs by the bacterial cell; release of AIs, either actively or passively, into the surrounding environment; recognition of AIs by specific receptors; and leading to changes in gene regulation once they exceed a threshold concentration. The processes controlled by QS include virulence, competence, conjugation, antibiotic production, motility, sporulation, and biofilm formation.

Genes
G7066_06260: glutamate decarboxylase [K01580; EC 4.1.1.15]
G7066_06025: 3-deoxy-7-phosphoheptulonate synthase class II [K01626; EC 2.5.1.54]
G7066_06015: long-chain fatty acid--CoA ligase [K01897; EC 6.2.1.3]
G7066_08055: ABC transporter ATP-binding protein [K01996]
G7066_02285: ABC transporter ATP-binding protein [K02031]
G7066_02585: ABC transporter permease [K02034]
G7066_02575: ABC transporter substrate-binding protein [K02035]
G7066_10760: hypothetical protein [K02035]
G7066_13925: ABC transporter ATP-binding protein [K02052]
secA (G7066_13070): preprotein translocase subunit SecA [K03070; EC 7.4.2.8]
secE (G7066_13700): preprotein translocase subunit SecE [K03073]
secG (G7066_07005): preprotein translocase subunit SecG [K03075]
secY (G7066_04790): preprotein translocase subunit SecY [K03076]
ffh (G7066_08010): signal recognition particle subunit SRP54 [K03106; EC 3.6.5.4]
ftsY (G7066_08015): fused signal recognition particle receptor [K03110]
yajC (G7066_07785): preprotein translocase subunit YajC [K03210]
G7066_11900: ABC transporter ATP-binding protein [K10823]
ribD (G7066_14130): diaminohydroxyphosphoribosylaminopyrimidine deaminase / 5-amino-6-(5-phosphoribosylamino)uracil reductase [K11752; EC 3.5.4.26, 1.1.1.193]
